Threonine biosynthesis in Candidatus Ruthia magnifica Cm Calyptogena magnifica

Genome GCF_000015105.1 (Gammaproteobacteria); 1 of 3 orthologous groups present.

- ThrC, Threonine synthase (COG0498; EC 4.2.3.1): RMAG_RS03805 (WP_011738122.1, 354 aa)
  O-phospho-L-homoserine + H2O = L-threonine + phosphate
Not found in this genome: ThrB (COG0083), SrkA (COG2334)
